EMBL GEMs Treponema lecithinolyticum ATCC 700332: Aromatic Compound degradation
Organism: Treponema lecithinolyticum ATCC 700332
7 reactions.
The model file names no subsystems; reactions are grouped by the subsystem or pathway that their identifiers have in BiGG, VMH, KEGG or MetaCyc, so a group may be only a fragment of its pathway.

1. Benzoate CoA ligase (BCOALIG), EC 6.2.1.25
   ATP + Coenzyme A + 4 H+ + Benzoate → AMP + Diphosphate + Benzoyl-CoA  (cytosol)

2. Benzoylsuccinyl-CoA thiolase (BSCT)
   Coenzyme A + 4 H+ + O-Succinylbenzoyl-CoA ⇌ Succinyl-CoA + Benzoyl-CoA  (cytosol)

3. Benzylsuccinate CoA-transferase (BZSCT), EC 2.8.3.15
   Succinyl-CoA + Benzylsuccinate ⇌ Succinate + Benzylsuccinyl-CoA  (cytosol)

4. Benzylsuccinyl-CoA dehydrogenase (BZSCD)
   Flavin adenine dinucleotide reduced + E-Phenylitaconyl-CoA → Flavin adenine dinucleotide oxidized + Benzylsuccinyl-CoA  (cytosol)

5. Benzylsuccinate synthase (BZSS), EC 4.1.99.11
   Fumarate + Toluene ⇌ Benzylsuccinate  (cytosol)

6. Phenylitaconyl-CoA hydratase (PICH), EC 4.2.1.-
   H2O + E-Phenylitaconyl-CoA ⇌ (Hydroxymethylphenyl)succinyl-CoA  (cytosol)

7. 2-[hydroxy(phenyl)methyl]-succinyl-CoA dehydrogenase (HMPSCD)
   Nicotinamide adenine dinucleotide + (Hydroxymethylphenyl)succinyl-CoA ⇌ H+ + Nicotinamide adenine dinucleotide - reduced + O-Succinylbenzoyl-CoA  (cytosol)